Pathway: Methane metabolism - Neoundibacterium parvum
KEGG pathway upv00680
Organism: Neoundibacterium parvum (Prokaryotes > Bacteria > Betaproteobacteria > Neoundibacterium)
The steps and any description are KEGG's general ones. This genome's genes are matched to them by orthology.
Class: Metabolism > Energy metabolism

Methane is metabolized principally by methanotrophs and methanogens in the global carbon cycle. Methanotrophs consume methane as the only source of carbon, while methanogens produce methane as a metabolic byproduct. Methylotrophs, which are microorganisms that can obtain energy for growth by oxidizing one-carbon compounds, such as methanol and methane, are situated between methanotrophs and methanogens. Methanogens can obtain energy for growth by converting a limited number of substrates to methane under anaerobic conditions. Three types of methanogenic pathways are known: CO2 to methane, methanol to methane, and acetate to methane. Methanogens use 2-mercaptoethanesulfonate (CoM; coenzyme M) as the terminal methyl carrier in methanogenesis and have four enzymes for CoM biosynthesis. Coenzyme B-Coenzyme M heterodisulfide reductase (Hdr), requiring for the final reaction steps of methanogenic pathway, is divided into two types: cytoplasmic HdrABC in most methanogens and membrane-bound HdrED in Methanosarcina species. In methanotrophs and methyltrophs methane is oxidized to form formaldehyde, which is at the diverging point for further oxidation to CO2 for energy source and assimilation for biosynthesis. There are three pathways that convert formaldehyde to C2 or C3 compounds: serine pathway, ribulose monophosphate pathway, and xylulose monophosphate pathway. The first two pathways are found in prokaryotes and the third is found in yeast. As a special case of methylotrophs, various amines can be used as carbon sources in trimethylamine metabolism.

## Serine biosynthesis, glycerate-3P => serine (module M00020, complete in this genome)
1) 3-Phospho-D-glycerate => 3-Phosphonooxypyruvate. 3-Phospho-D-glycerate + NAD+ <=> 3-Phosphonooxypyruvate + NADH + H+ (R01513, EC 1.1.1.95). Catalysed by D-3-phosphoglycerate dehydrogenase / 2-oxoglutarate reductase: EJN92_09090.
2) 3-Phosphonooxypyruvate => O-Phospho-L-serine. O-Phospho-L-serine + 2-Oxoglutarate <=> 3-Phosphonooxypyruvate + L-Glutamate (R04173, EC 2.6.1.52). Catalysed by phosphoserine aminotransferase: serC (EJN92_13950).
3) O-Phospho-L-serine => L-Serine. O-Phospho-L-serine + H2O <=> L-Serine + Orthophosphate (R00582, EC 3.1.3.3). Catalysed by phosphoserine phosphatase: serB (EJN92_17930).

## Formaldehyde assimilation, serine pathway (module M00346, partly present)
1) Glycine => L-Serine. 5,10-Methylenetetrahydrofolate + Glycine + H2O <=> Tetrahydrofolate + L-Serine (R00945, EC 2.1.2.1). Catalysed by glycine hydroxymethyltransferase: EJN92_04445.
2) L-Serine => Hydroxypyruvate. Reaction R00588. No gene is listed for this step.
3) Hydroxypyruvate => D-Glycerate. Reaction R01388. No gene is listed for this step.
4) D-Glycerate => 2-Phospho-D-glycerate. D-Glycerate + ATP <=> 2-Phospho-D-glycerate + ADP (R08572, EC 2.7.1.165). Catalysed by glycerate 2-kinase: EJN92_07490.
5) 2-Phospho-D-glycerate <=> Phosphoenolpyruvate. 2-Phospho-D-glycerate <=> Phosphoenolpyruvate + H2O (R00658, EC 4.2.1.11). Catalysed by enolase 1/2/3: EJN92_19600.
6) Phosphoenolpyruvate => Oxaloacetate. Orthophosphate + Oxaloacetate <=> H2O + Phosphoenolpyruvate + CO2 (R00345, EC 4.1.1.31). Catalysed by phosphoenolpyruvate carboxylase: EJN92_02840.
7) Oxaloacetate => (S)-Malate. (S)-Malate + NAD+ <=> Oxaloacetate + NADH + H+ (R00342, EC 1.1.1.37). Catalysed by malate dehydrogenase: EJN92_18500.
8) (S)-Malate => L-Malyl-CoA. Reaction R01256. No gene is listed for this step.
9) L-Malyl-CoA => Glyoxylate. Reaction R00473. No gene is listed for this step.
10) Glyoxylate => Glycine. Reaction R00588. No gene is listed for this step.

## Formaldehyde assimilation, xylulose monophosphate pathway (module M00344, partly present)
1) Formaldehyde => Glycerone. Reaction R01440. No gene is listed for this step.
2) Glycerone => Glycerone phosphate. Reaction R01011. No gene is listed for this step.
3) Glycerone phosphate <=> D-Fructose 1,6-bisphosphate. D-Fructose 1,6-bisphosphate <=> Glycerone phosphate + D-Glyceraldehyde 3-phosphate (R01068, EC 4.1.2.13). Catalysed by fructose-bisphosphate aldolase, class II: EJN92_02495.
4) D-Fructose 1,6-bisphosphate => D-Fructose 6-phosphate. D-Fructose 1,6-bisphosphate + H2O <=> D-Fructose 6-phosphate + Orthophosphate (R00762, EC 3.1.3.11). Catalysed by fructose-1,6-bisphosphatase I: EJN92_03665.

## Further reactions
  Acetate <=> Acetyl phosphate. ATP + Acetate <=> ADP + Acetyl phosphate (R00315, EC 2.7.2.1). Catalysed by acetate kinase: EJN92_03310.
  Acetyl phosphate <=> Acetyl-CoA. Acetyl-CoA + Orthophosphate <=> CoA + Acetyl phosphate (R00230, EC 2.3.1.8). Catalysed by phosphate acetyltransferase: EJN92_03305, EJN92_03910.
  Acetate <=> Acetyl-CoA. ATP + Acetate + CoA <=> AMP + Diphosphate + Acetyl-CoA (R00235, EC 6.2.1.1). Catalysed by acetyl-CoA synthetase: acs (EJN92_01730), EJN92_18775.
  (2R)-3-Sulfolactate => 3-Sulfopyruvate. (2R)-3-Sulfolactate + NAD+ <=> 3-Sulfopyruvate + NADH + H+ (R07136, EC 1.1.1.37). Catalysed by malate dehydrogenase: EJN92_18500.
  D-Fructose 6-phosphate => D-Fructose 1,6-bisphosphate. ATP + D-Fructose 6-phosphate <=> ADP + D-Fructose 1,6-bisphosphate (R00756, EC 2.7.1.11). Catalysed by ATP-dependent phosphofructokinase / diphosphate-dependent phosphofructokinase: EJN92_06150, EJN92_11610.
  L-Serine => 5,10-Methylenetetrahydromethanopterin. L-Serine + 5,6,7,8-Tetrahydromethanopterin <=> 5,10-Methylenetetrahydromethanopterin + Glycine + H2O (R09099, EC 2.1.2.1). Catalysed by glycine hydroxymethyltransferase: EJN92_04445.
  2-Phospho-D-glycerate <=> 3-Phospho-D-glycerate (R01518, EC 5.4.2.11). Catalysed by 2,3-bisphosphoglycerate-dependent phosphoglycerate mutase: EJN92_06540; 2,3-bisphosphoglycerate-dependent phosphoglycerate mutase: EJN92_13250.
  Formate => CO2. Formate + NAD+ <=> H+ + CO2 + NADH (R00519, EC 1.17.1.9). Catalysed by formate dehydrogenase major subunit: EJN92_04550, EJN92_14375; formate dehydrogenase iron-sulfur subunit: EJN92_14380; formate dehydrogenase subunit gamma: EJN92_14390; formate dehydrogenase beta subunit: EJN92_04545.
  Pyruvate => Phosphoenolpyruvate. ATP + Pyruvate + H2O <=> AMP + Phosphoenolpyruvate + Orthophosphate (R00199, EC 2.7.9.2). Catalysed by pyruvate, water dikinase: EJN92_18060.
  S-(Hydroxymethyl)glutathione => S-Formylglutathione. S-(Hydroxymethyl)glutathione + NAD+ <=> S-Formylglutathione + NADH + H+ (R06983, EC 1.1.1.284). Catalysed by S-(hydroxymethyl)glutathione dehydrogenase / alcohol dehydrogenase: EJN92_06265.

## Modules complete in this genome
  Serine biosynthesis, glycerate-3P => serine (M00020)
